ROPN1: predicted functional interactions
Reactome functional interaction network. Organism: Homo sapiens.

- ROPN1 has a predicted functional interaction (classifier score) with AKAP3 (0.94).